MapMan bin: Chromatin organisation > post-translational histone modification > histone lysine methylation > COMPASS histone trimethylation complex > component ASH2
Species: Brassica rapa
Database: MapMan bin assignment (PLAZA 5.0)
Identifier: 12.3.3.1.1
Parent bin: Chromatin organisation > post-translational histone modification > histone lysine methylation > COMPASS histone trimethylation complex

Genes assigned to this bin (1):
- BraA06t23454Z
